L-serine biosynthesis in Mus musculus

Class: Amino-acid biosynthesis. Proteins placed by automatic annotation (unreviewed entries).

Sub-pathway: L-serine from 3-phospho-D-glycerate
Step 2 of 3: phosphoserine transaminase (EC 2.6.1.52). Genes: Psat1 (Q3U6K9)
  O-phospho-L-serine + 2-oxoglutarate = 3-phosphooxypyruvate + L-glutamate [RHEA:14329]

Not placed at a step:
Other members. Genes: Psat1 (F7CC79)
